GMP biosynthesis in Anoxybacillus tengchongensis

Class: Purine metabolism. Proteins placed by automatic annotation (unreviewed entries).

Sub-pathway: GMP from XMP (L-Gln route)
Step 1 of 1: GMP synthase (glutamine-hydrolyzing) (EC 6.3.5.2). Genes: guaA (HNQ82_002863, A0A7W9YTA8)
  XMP + L-glutamine + ATP + H2O = GMP + L-glutamate + AMP + diphosphate + 2 H(+) [RHEA:11680]
